Proline degradation in Butyrivibrio proteoclasticus B316

Genome GCF_000145035.1 (Clostridia); 1 of 2 orthologous groups present.

- AdhE, Succinate-semialdehyde dehydrogenase (COG1012; EC 1.2.1.16): BPR_RS05155 (WP_042256596.1, 472 aa)
Not found in this genome: PutA (COG0506)
